Agmatine biosynthesis in Quercus lobata

Class: Amine and polyamine biosynthesis. Proteins placed by automatic annotation (unreviewed entries).

Sub-pathway: agmatine from L-arginine
Step 1 of 1: arginine decarboxylase (EC 4.1.1.19). Genes: LOC115968169 (A0A7N2MY26)
  L-arginine + H(+) = agmatine + CO2 [RHEA:17641]
